# Protein translocation > nucleus > nucleocytoplasmic transport > cargo receptor activities > import karyopherin (SAD2/EMA1)

Organism: Amborella trichopoda
Source: MapMan bin assignment (PLAZA 5.0)

Genes assigned to this bin (1):
- ATR0609G059

Identifier: 23.5.1.2.8
Parent bin: Protein translocation > nucleus > nucleocytoplasmic transport > cargo receptor activities
